# Predicted complex DAZAP2-HDGFL3-TMCC2
Organism: Homo sapiens
Complex Portal accession: CPX-14136

Components:
- TMCC2 (Transmembrane and coiled-coil domains protein 2, UniProt O75069)
- DAZAP2 (DAZ-associated protein 2, UniProt Q15038)
- HDGFL3 (Hepatoma-derived growth factor-related protein 3, UniProt Q9Y3E1)

hu.MAP: huMAP3_07168.1
Evidence: machine learning method evidence used in automatic assertion (ECO:0008004)